XMP biosynthesis via de novo pathway in Candidatus Methanodesulfokora washburnensis

Class: Purine metabolism. Proteins placed by automatic annotation (unreviewed entries).

Sub-pathway: XMP from IMP
Step 1 of 1: IMP dehydrogenase (EC 1.1.1.205). Genes: guaB (D6D85_11375, A0A3R9QTT0)
  IMP + NAD(+) + H2O = XMP + NADH + H(+) [RHEA:11708]
